Organism: Bos taurus
Source: TargetScanHuman 8.0
Method: default predictions from seed matches in 3' UTRs; a lower score predicts stronger repression; sites lie in this species' sequence aligned to the human 3' UTR, and genes are matched by the human symbol

Cumulative weighted context++ score -0.4 or lower (147):
ACTA2, AFF4, AGFG1, AKIRIN1, AL355390.1, ALG10, AQP11, ATP5MC3, B4GALT3, BEX3, BLTP1, C10orf137, CA10, CACNA2D3, CCNC, CCNG1, CDIP1, CDR2, CDS1, CNN3, COIL, CREBRF, CSRP2, CYRIB, DCUN1D4,
DDAH1, EBI3, EDEM3, EPB41L4A, EYA4, FAM133B, FAM193B, FAM222B, FASTKD5, FBXO10, FBXW7, FCRL1, FLRT3, GAB1, GCC2, GLTP, GNS, GOLM1, GORASP1, GOSR2, GRB2, HIPK2, HOXA5, HOXB8, ID3,
ITSN2, KATNBL1, KCNA4, KCNK2, KITLG, KSR1, LBH, LIMK1, LONRF1, LPAR6, LRATD2, LYSMD3, MATN3, MDM4, MIER3, MMD, MMGT1, MSTN, MTDH, NABP1, NCOA7, NDUFS4, NETO1, NEURL4, NOVA1,
NR2F2, NR2F6, NRARP, OAF, ONECUT2, PAIP2, PANK1, PAQR9, PARD6B, PCDH9, PDIA5, PELI2, PKIA, PKIB, PLCL2, PLK2, PLPPR1, POC1B-GALNT4, PPARG, PPIF, PPP4R2, PRKAA2, PRR3, PSPC1, RAB24,
RAD9B, RBM22, RBPMS2, RELN, REPS1, RGS1, RIPOR2, RNF139, RNF141, RPA3-AS1, RREB1, RUNX1, SFXN4, SHE, SLC16A10, SLC6A1, SMAD9, SMIM14, SNX12, SP1, SPRY2, ST6GALNAC3, STAB2, SZRD1, TAB3,
TAF5L, TCIM, TFAM, THOC1, TMSB10, TMUB1, TMX1, TNPO1, TRIM23, TRPV3, TXN2, UBE2D1, UBE2N, UBE2V1, UNKL, USP46, YWHAB, YWHAQ, ZBTB34, ZIC5, ZNF189, ZNF608

Score from -0.4 to -0.2 (415):
ZNF462, ABCA1, RUFY3, LHX8, WNT3A, TMCC1, PNRC2, C9H6orf120, ALDH1L2, STK39, C19orf81, PLPP3, SUCLG2, STIM2, TM4SF1, B3GNT7, TMEM33, EPB41, MDFI, ISL1, AHSG, H2AZ1, CSF1, POGLUT1, ZCCHC24,
ZBTB18, NIPAL4, CCNJ, ARID2, VCF1, CCNT1, NFE2L2, C7orf41, IKZF5, STRBP, RFK, SELENOI, SMAD5, SURF4, ORC5, NXT2, CALD1, PIP5K1B, TMEM170A, EN2, WBP1L, LIN54, ABHD17C, NUP153, ZBTB42,
EDNRA, SLC10A7, KLHL31, CDH11, MED14, ARB2A, INSR, BEND3, PHB1, MOSPD3, TCEANC2, RFFL, MSL1, TSLP, TTC39A, TOPBP1, PEG10, PLEKHH2, WEE1, MOB1B, KIAA0319L, SOCS6, GPD2, SPATA13, NREP,
HBEGF, ST3GAL6, CPEB3, HCN4, BTG1, FAM78A, KDM7A, ABHD5, HOXC6, MAN1A1, BRPF3, MARCHF7, ZNF268, SNAP25, ZNF385D, AK4, RNF223, LEP, RSBN1L, FAM91A1, RETREG3, VAV3, EYA1, NT5C1A, CDH24,
RNF146, PLA2G15, FZD3, TMEM170B, MFHAS1, ARX, KIF21A, TBR1, SLC35F4, RPS6KB1, DUSP5, ZFP36L1, RBBP6, SLC35F1, GALNT7, NMB, SORL1, MARCHF1, PDHX, PLEKHH1, ST8SIA1, LDLR, SLITRK1, RASSF4, YPEL3,
GALNT3, RPGRIP1L, VASH2, GJD2, PAPPA, GTF2H3, APPBP2, CSRNP1, UAP1, EFNB2, MARCKS, SMPD3, PDPN, PDE8B, ELL2, BRSK1, CBLB, NEUROD4, ANK2, STK32A, SRPK2, GFPT2, SFXN2, TGFBR3, PNISR,
RNGTT, DNAJC13, DFFA, HOXA13, TMEM233, RNF207, PPP1CC, PGM2L1, HLX, HAS2, EMCN, PRPF19, SUCO, TNRC18, ARF3, ATP6V1A, HSPD1, DYNLL2, PRR14L, PTGER3, PDZK1IP1, GABRA6, FBLN5, CDK18, RPL17-C18orf32,
MEPCE, KRAS, NR6A1, PHF13, NR5A2, GSPT1, TMEM167A, NFATC1, MKNK2, TRAPPC8, ADGRA3, KLF12, CBFB, SOX11, DAB2IP, CDH5, ST14, TFPI, GALNT4, MAP3K4, GXYLT1, MYT1, PALM2AKAP2, FEM1B, MAN2A1,
OTX2, FOSB, DCP2, RASSF3, ROR1, HAUS1, BCL3, LITAF, RYBP, NFIA, RC3H1, BTG2, CASC3, ZHX1, PURA, RAP1B, BICC1, COL5A1, AFAP1, AK2, FBLN2, CREB1, SERINC3, MTSS2, ENDOU,
PDK4, DROSHA, KHSRP, TMEM189-UBE2V1, RPN1, STYK1, MMP16, BEND4, DCX, EFNA2, KIAA1737, SERBP1, GATA6, MITF, INPP5J, NIP7, BLOC1S5, CSDC2, SHISAL1, TSC22D2, PAIP2B, HMGCR, YPEL2, SOX7, UGCG,
ANK3, GPR135, GSPT2, ITGA2, BRWD3, CPEB4, B4GALNT4, FBXO33, LMAN2L, RAP2B, HSP90AA1, LPPR5, PRKCD, BDP1, DOT1L, RIT1, SGPP1, SLC16A1, STAC, ATPAF1, GLRA2, DHX33, FOXO1, GZF1, MARK1,
SESN2, STAG1, HIC1, SLC25A25, NRP2, DIRAS1, ZEB1, WSB1, CCM2, UBR5, TEAD1, RICTOR, FOXP4, ZMAT3, GDF6, PAX9, RAB3IP, TLK2, RET, INO80D, THRB, FRMD4B, VWC2L, COMMD3-BMI1, TLNRD1,
C3H1orf52, FLRT2, SRL, RAB20, SATB2, E2F7, FRS3, CASP8, NEDD4, CRACDL, TMEM248, WNT2B, UBXN2A, NCALD, ATXN10, POU2F3, RGS17, STX17, SUMO2, CCDC71, SLC35A3, FLJ00388, MIER2, ADGRG6, ICOS,
RALGAPA2, NLN, OSBPL10, SEMA6A, PITHD1, PRKCB, BMPR2, ARRDC4, GCA, NPEPPS, GRIK3, CABP1, PSMA1, DHTKD1, PDGFRA, AIDA, POU3F2, ZNF800, SH3BGRL2, NRK, CAPZA1, GRM5, MBTD1, FOXJ3, ADAMTS10,
PDE7B, POM121C, NPAS3, SLC35F3, PMF1-BGLAP, ABCB9, BMI1, SLC39A11, EHD3, KBTBD8, TSC1, ZBTB37, CCDC149, APAF1, CTD-2140B24.4, WNK3, CERS6, RAPGEF2, SETD7, PLA2G1B, PEDS1, VEGFC, UBR1, VGLL2, SRSF1,
RNF144A, RAD51L3-RFFL, SHC4, TGOLN2, NEUROD6, PRELID2, CCDC28B, KCNJ6, GPAM, KDM3A, RSF1, HAPLN1, DTNA, DLL4, BBC3, BEND7, HOXA10, INSM2, VAPB, LIN28B, UBE2F, FNDC4, PDS5B, FGF14, SLIT2,
LPL, PLEKHA3, CYP1B1, DEPDC1B, GRSF1, TMEM123, SOWAHA, PPP4C, LOC505773, DKK2, C2CD2, SFSWAP, SYNRG, SS18L1, H3-3B

Score weaker than -0.2, or not scored (722):
A1CF ABAT ABCA12 ABHD10 ABHD6 ABL2 ACER2 ACLY ACSBG1 ACVR1C ACVR2A ACVR2B ADAM19 ADAMTS5 ADAMTSL1 ADCY3 ADCY6 ADD3 ADGRD1 ADGRL2 ADORA2B AEBP2 AFF3 AGGF1 AGO2
AGPAT3 ALDH4A1 ALDH6A1 ALG8 ALG9 AMD1 AMMECR1L AMOTL2 ANK1 ANKIB1 ANKRD12 ANKRD17 ANO6 ANTXR2 AP5M1 APBA2 APC ARCN1 ARF6 ARFGEF1 ARHGAP1 ARHGAP19-SLIT1 ARHGAP21 ARID1B ARID5B
ARIH1 ARL4C ARMC8 ARPP19 ASB7 ASIC1 ATAD2B ATF3 ATL3 ATP11C ATP2B1 ATP8B2 ATRN ATRX BACE1 BAHD1 BAK1 BAZ2B BBX BCL7A BCLAF1 BCOR BCORL1 BHLHE41 BLTP3A
BMAL1 BMP2K BMPR1A BZW1 C10orf54 C11orf84 C11orf87 C12orf73 C14orf93 C15orf27 C16orf52 C17orf85 C17orf96 C18orf32 C1GALT1 C1orf173 C1orf21 C6orf223 CA7 CABLES2 CACNA1A CACNB2 CACNG2 CADM1 CALM3
CAMK1D CAMK2A CAMK2D CAND1 CAPRIN2 CASC10 CBFA2T3 CBX5 CCDC120 CCDC92 CCNA2 CCNK CCSER1 CD34 CDC25B CDC42BPB CDK14 CDK5R1 CDK6 CDK8 CDON CDR2L CDYL CELF1 CELF2
CEP135 CEP85L CHD6 CHD7 CHERP CHKA CHST1 CHST2 CKAP4 CLCN3 CLCN5 CLPP CLSTN2 CMTM4 CNNM2 CNOT1 CNOT7 CNTNAP2 COBLL1 COL11A2 COL21A1 COL27A1 COLGALT2 CPD CPNE2
CRTC1 CSNK1G1 CTCF CTDSP2 CTH CXADR CYTH1 DAAM1 DCAF12 DCAF7 DCC DCP1A DDI2 DENND11 DGKE DGKH DIPK1A DLGAP3 DLK1 DMRT3 DPY19L3 DTX4 DUSP16 DVL2 DYRK1A
DYRK3 E2F6 EBF3 ECE1 ECPAS EEIG1 EFHD2 EGFR EGR3 EHF EIF2S2 EIF5A2 ELFN2 EML1 EMSY ENAH ENPEP EPB41L1 EPC1 EPHB2 EPS8 ERI3 ERMP1 F3 FAM120A
FAM13A FAM168A FAM169B FAM184A FAM222A FAM81A FASN FBRSL1 FBXL20 FBXO32 FBXO45 FBXO46 FDX1 FEM1C FFAR1 FGF1 FIGN FKBP14 FNDC3A FOXL1 FOXN3 FOXO3 FOXP2 FRMD6 FRMPD3
FRYL FSTL4 FUBP1 FZD4 FZD7 G6PC2 G6PC3 GABRB1 GABRB3 GABRP GALNT5 GAREM1 GATA3 GATAD2A GCNT2 GFPT1 GGA2 GIPC1 GJA9 GNA13 GNAQ GNB4 GOLGA1 GPD1L GPR174
GPR37 GPRIN3 GRAMD1C GREM1 GRIN2A GSE1 GSK3B GTF2A1 GTF2I HAVCR1 HEG1 HEPHL1 HGF HIC2 HIP1 HIPK3 HIVEP2 HIVEP3 HMBOX1 HMGCS1 HMGXB3 HNRNPF HOXC11 HRK HS2ST1
HUNK HYCC1 HYCC2 HYOU1 IFITM10 IGF1 IGLON5 IKZF1 IKZF2 IL6ST ING5 INO80 IPMK IPPK IRS1 ITGA5 ITGA8 ITPKC JADE2 JAZF1 JMJD1C JOSD1 JPH1 KAT2B KBTBD11
KCMF1 KCNA6 KCNA7 KCNC2 KCNJ1 KCNJ3 KCNJ5 KCNK5 KCNMB4 KCNN3 KCTD16 KDM4B KIAA0247 KIAA0513 KIAA1199 KIAA1432 KIF21B KIF3A KIRREL1 KLF3 KLF7 KLF8 KLHL29 KMT2A KMT2C
KMT5B KPNA3 KPNA5 KPNB1 KRR1 LANCL3 LARP4 LASP1 LCOR LDLRAD4 LGALSL LIFR LIMK2 LIN7C LONRF2 LONRF3 LOX LPCAT1 LPIN2 LRBA LRRC8B LSAMP LSM12 LYPD3 LZTS3
MAGI2 MAGI3 MAL2 MANEAL MAP1B MAP2K6 MAP2K7 MAP3K12 MAPK10 MAPK14 MAPK8IP3 MAPKAPK3 MAPT MARCHF5 MARCHF6 MATN1 MBNL2 MBOAT2 MCTS1 MDGA1 MDN1 MED12L MED13 MEF2C MEGF9
MEIS2 MET METTL21A METTL8 MFSD2A MICU3 MIDN MMP13 MN1 MSI2 MSL2 MTMR4 MUC19 MYCBP MYCBP2 MYH10 MYOCD N4BP1 NAA15 NAA50 NAP1L5 NAV1 NAV2 NBEAL1 NCAM1
NCAM2 NCOA3 NCOA5 NCS1 NEBL NECAP1 NEK6 NEO1 NEURL1B NEXMIF NF1 NFIB NFKBID NGFR NHLH2 NHS NLK NPR1 NPTN NR1D2 NR2C2 NRAS NRCAM NRIP1 NRIP2
NRXN1 NSD1 NUP43 NXF1 OPHN1 OSBPL11 OTULIN P2RX7 P2RY2 PAK1 PALS2 PAN3 PAPPA2 PAQR3 PARL PATZ1 PAX6 PCDH10 PCGF3 PCYOX1 PDE10A PDE3A PDE3B PDK1 PDPK1
PEAK1 PER2 PGAP1 PHLPP2 PIK3CA PIK3R3 PISD PITPNM2 PKNOX2 PLAG1 PLAGL2 PLXDC2 PLXND1 POGLUT3 POLR3G POU4F1 PPFIA2 PPIG PPM1E PPM1H PPME1 PPP1R12A PPP3R1 PPP6R3 PRDM16
PRKCH PRKG1 PSME3IP1 PTCHD1 PTCHD4 PTGDR PTGFR PTGFRN PTGIS PTGR3 PTPN9 PTPRJ PTPRT PTRH2 QKI RAB11FIP2 RAB14 RAB3D RAB4A RAD54L2 RAI14 RALGPS1 RARA RASA2 RASAL2
RASGRF1 RASSF5 RBBP5 RBM12B RCOR3 RELT REPS2 RESF1 RFX3 RHBDF2 RIMS3 RIOK3 RLIM RMI2 RMND5A RND3 RNF111 RNF19B RNF38 RORA RPN2 RPP25 RPS6KA5 RSU1 RUNX1T1
RXRA SALL4 SAMD10 SAMD4A SAP30BP SBF2 SCAI SCN1A SCN3B SDC2 SEC22A SEC24A SEC31B SELENON SEMA4F SEMA6D SEMA7A SENP1 SEPT11 SEPTIN4 SEPTIN8 SERP1 SERTAD2 SERTAD3 SESN3
SETD5 SFPQ SFRP1 SGMS1 SH2D3C SHANK3 SHB SHC3 SHH SHISA6 SHPRH SIPA1L3 SIX1 SIX5 SLC16A7 SLC1A2 SLC20A1 SLC22A23 SLC24A2 SLC24A4 SLC25A16 SLC25A44 SLC27A1 SLC27A4 SLC30A7
SLC38A4 SLC39A13 SLC49A4 SLC5A3 SLC6A4 SLC6A6 SLC7A11 SLC9A7 SLCO5A1 SLITRK3 SMAD2 SMIM17 SMURF2 SNAP91 SNN SNX11 SNX18 SNX30 SNX33 SOS1 SOX8 SP6 SP7 SPATA18 SPATA2
SPHAR SPRING1 SPRY1 SPTY2D1 SREK1 SREK1IP1 SRGAP2 SRGAP3 SRRM2 SRSF9 SSBP2 SSH1 SSX2IP ST3GAL2 STAT1 STIMATE STK10 STK40 STMN2 STOX2 STX16 STXBP6 SUB1 SULT4A1 SUZ12
SV2A SYDE1 SYT1 TAB2 TADA1 TAOK1 TARDBP TBC1D8B TBKBP1 TBX4 TET1 TET3 TFAP2B TGFBR1 THAP1 THAP2 TIMM10 TIMM8A TLR4 TM2D3 TMBIM6 TMED5 TMEM127 TMEM25 TMEM9B
TMTC2 TNF TNFRSF11A TNIK TNPO3 TOMM22 TOP1 TOX TPPP TRABD2B TRIM13 TRIM24 TRIM71 TRIP4 TSLIG3A TSPYL5 TTC9 TTYH3 TUFM TXLNG UBE2K UGT8 UNC13C UNC80 UPF1
UQCC1 USF3 USP31 USP42 USP49 VANGL1 VAV2 VCAN VSTM5 WASHC4 WDFY2 WDR37 WDR7 WIPF2 WNK1 WNT8B XIAP XPO1 YAP1 YES1 ZBTB10 ZBTB20 ZBTB3 ZBTB39 ZC3H12B
ZEB2 ZFAND3 ZFHX3 ZFHX4 ZFP36L2 ZKSCAN2 ZNF106 ZNF148 ZNF207 ZNF280C ZNF385A ZNF395 ZNF516 ZNF579 ZNF618 ZNF704 ZNF783 ZNF827 ZNRD2 ZNRF2 ZRANB1 ZZZ3

microRNA family: miR-27-3p (seed UCACAGU)
Members: bta-miR-27a-3p UUCACAGUGGCUAAGUUCCG; bta-miR-27b UUCACAGUGGCUAAGUUCUGC
